Organism: Citrus clementina
Source: MapMan bin assignment (PLAZA 5.0)

Genes assigned to this bin (3):
- LOC18054066 (eukaryotic translation initiation factor 5A)
- LOC18045631 (mitotic checkpoint protein BUB3.3)
- LOC18047657 (eukaryotic translation initiation factor 5A-2)

MapMan bin: Protein biosynthesis > translation elongation > eEF5 poly-P/G elongation factor activity > poly-P/G elongation factor (eEF5/eIF5A)
Identifier: 17.5.3.1
Parent bin: Protein biosynthesis > translation elongation > eEF5 poly-P/G elongation factor activity
